methylerythritol phosphate pathway II

Organism: Zea mays P39
Source: MaizeGDB_E2P2_P39 E2P2 pathway table (computationally predicted pathway/genome database)

Identifier: PWY-7560
Synonyms: nonmevalonate isopentenyl diphosphate biosynthesis; methylerythritol phosphate degradation; MEP degradation; deoxyxylulose phosphate pathway; DOXP pathway; Rohmer pathway; isopentenyl diphosphate biosynthesis -- mevalonate-independent; nonmevalonate isoprenoid pathway; MEP pathway
Pathway class: Methylerythritol Phosphate Pathways
Linked pathways: pyruvate -> Glycolysis; D-glyceraldehyde 3-phosphate -> Glycolysis; 3-methylbut-3-en-1-yl diphosphate -> geranyl diphosphate biosynthesis -> Polyprenyl Biosynthesis
Evidence in the reference record: computational

Summary (from the reference record of this pathway):
General Background The biosynthesis of isopentenyl diphosphate (IPP) can occur via two distinct routes: the mevalonate pathway I (MVA pathway) and the methylerythritol phosphate pathway I (MEP pathway, this pathway) [PMID 11078528]. In the former, IPP is synthesized from the condensation of three acetyl-CoA molecules; in the MEP pathway IPP is synthesized via the condensation of pyruvate and D-glyceraldehyde 3-phosphate. For many years, the MVA pathway was considered to be the sole source of IPP in all living organisms. However, several inconsistencies led to the discovery of the MEP pathway in bacteria and plants. In plants the MVA pathway is located in the cytosol whilst the MEP pathway is found in plastids. The MEP pathway is present in most eubacteria, unicellular green algae, the chloroplasts of phototrophic organisms and some unicellular eukaryotes related to photosynthetic phyla, such as the Plasmodium parasites [PMID 15473867]. About This Pathway Isopentenyl diphosphate (IPP) and its isomer dimethylallyl diphosphate (DMAPP) are the fundamental units in isoprenoid biosynthesis. Both are produced from D-glyceraldehyde 3-phosphate and pyruvate via this pathway. D-glyceraldehyde-3-phosphate and pyruvate are initially combined to yield 1-deoxy-D-xylulose 5-phosphate (DOXP). DOXP is then rearranged and reduced to generate the pathway's namesake compound, 2-C-methyl-D-erythritol 4-phosphate (MEP). Interestingly, two rather different enzymes, that share no sequence homology, are able to catalyze this reaction - the DXR enzymes, and the DRL (DXR-like) enzymes [PMID 20660776]. In the third reaction MEP is converted into 4-(cytidine 5'-diphospho)-2-C-methyl-D-erythritol, which is subsequently phosphorylated at the 2 position hydroxy group, yielding 2-phospho-4-(cytidine 5'-diphospho)-2-C-methyl-D-erythritol. This product is then converted into 2-C-methyl-D-erythritol-2,4-cyclodiphosphate. Subsequently, it is reduced to generate 1-hydroxy-2-methyl-2-(E)-butenyl 4-diphosphate [PMID 12198182]. This diphosphate compound is converted by a single enzyme into a 5-6:1 ratio of IPP and DMAPP in the final step. In Escherichia coli this ratio is subsequently adjusted to 3:7 by isopentenyl diphosphate isomerase. IPP and DMAPP serve as the basic building blocks of polyisoprenoid biosynthesis. The difference between this pathway variant and the bacterial variant described in methylerythritol phosphate pathway I is the conversion of 1-hydroxy-2-methyl-2-(E)-butenyl 4-diphosphate to 2-C-methyl-D-erythritol-2,4-cyclodiphosphate. In this variant, that enzyme utilizes ferredoxin as the electron donor (EC 1.17.7.1, (E)-4-hydroxy-3-methylbut-2-enyl-diphosphate synthase (ferredoxin)), while in the other variant the enzyme utilizes flavodoxin (EC-1.17.7.b). This pathway, which is not present in humans, is involved in production of phosphate-containing antigens recognized by γ-δ T lymphocytes [PMID 11675382].

Steps:
1. H+ + pyruvate + D-glyceraldehyde 3-phosphate => 1-deoxy-D-xylulose 5-phosphate + CO2 (EC 2.2.1.7; DXS-RXN)
   enzyme: 1-deoxy-D-xylulose-5-phosphate synthase, encoded by Zm00040ab306560, Zm00040ab321340, Zm00040ab401400
2. 1-deoxy-D-xylulose 5-phosphate + NADPH + H+ => 2-C-methyl-D-erythritol 4-phosphate + NADP+ (EC 1.1.1.267; DXPREDISOM-RXN)
   enzyme: 1-deoxy-D-xylulose-5-phosphate reductoisomerase, encoded by Zm00040ab134810, Zm00040ab176890, Zm00040ab321340, Zm00040ab356040, Zm00040ab422010
3. H+ + 2-C-methyl-D-erythritol 4-phosphate + CTP => 4-(cytidine 5'-diphospho)-2-C-methyl-D-erythritol + diphosphate (EC 2.7.7.60; 2.7.7.60-RXN)
   enzyme: 2-C-methyl-D-erythritol 4-phosphate cytidylyltransferase, encoded by Zm00040ab155330, Zm00040ab389540
4. 4-(cytidine 5'-diphospho)-2-C-methyl-D-erythritol + ATP => H+ + 2-phospho-4-(cytidine 5'-diphospho)-2-C-methyl-D-erythritol + ADP (EC 2.7.1.148; 2.7.1.148-RXN)
   enzyme: 4-(cytidine 5'-diphospho)-2-C-methyl-D-erythritol kinase, encoded by Zm00040ab160670
5. 2-phospho-4-(cytidine 5'-diphospho)-2-C-methyl-D-erythritol => 2-C-methyl-D-erythritol-2,4-cyclodiphosphate + CMP (EC 4.6.1.12; RXN0-302)
   enzyme: 2-C-methyl-D-erythritol 2,4-cyclodiphosphate synthase, encoded by Zm00040ab199920, Zm00040ab267500, Zm00040ab424160, Zm00040ab450490
6. 2-C-methyl-D-erythritol-2,4-cyclodiphosphate + 2 reduced ferredoxin [iron-sulfur] cluster + H+ => (E)-4-hydroxy-3-methylbut-2-en-1-yl diphosphate + 2 oxidized ferredoxin [iron-sulfur] cluster + H2O (EC 1.17.7.1; RXN0-882)
   enzyme: (E)-4-hydroxy-3-methylbut-2-enyl-diphosphate synthase (ferredoxin), encoded by Zm00040ab263240
7. (E)-4-hydroxy-3-methylbut-2-en-1-yl diphosphate + 2 reduced ferredoxin [iron-sulfur] cluster + 2 H+ => 3-methylbut-3-en-1-yl diphosphate + 2 oxidized ferredoxin [iron-sulfur] cluster + H2O (EC 1.17.7.4; ISPH2-RXN)
   no enzyme is linked to this step in the database
8. 3-methylbut-3-en-1-yl diphosphate <=> prenyl diphosphate (EC 5.3.3.2; IPPISOM-RXN)
   enzyme: isopentenyl-diphosphate Delta-isomerase, encoded by Zm00040ab205470, Zm00040ab306910, Zm00040ab344560, Zm00040ab372060
9. (E)-4-hydroxy-3-methylbut-2-en-1-yl diphosphate + 2 reduced ferredoxin [iron-sulfur] cluster + 2 H+ => prenyl diphosphate + 2 oxidized ferredoxin [iron-sulfur] cluster + H2O (EC 1.17.7.4; RXN0-884)
   enzyme: 4-hydroxy-3-methylbut-2-enyl diphosphate reductase, encoded by Zm00040ab059750
   follows step 6

Genes (20): Zm00040ab306560, Zm00040ab321340, Zm00040ab401400, Zm00040ab134810, Zm00040ab176890, Zm00040ab356040, Zm00040ab422010, Zm00040ab155330, Zm00040ab389540, Zm00040ab160670, Zm00040ab199920, Zm00040ab267500, Zm00040ab424160, Zm00040ab450490, Zm00040ab263240, Zm00040ab205470, Zm00040ab306910, Zm00040ab344560, Zm00040ab372060, Zm00040ab059750
